Organism: Salipiger abyssi JLT2014, genome GCF_001975705.1 (Alphaproteobacteria); 9 of 9 orthologous groups of one pathway present.

- LpxA, Acyl-[acyl carrier protein]--UDP-N-acetylglucosamine O-acyltransferase (COG1043; EC 2.3.1.129): Ga0080574_RS21700 (WP_076704471.1, 262 aa)
  a (3R)-hydroxyacyl-[ACP] + UDP-N-acetyl-alpha-D-glucosamine = a UDP-3-O-[(3R)-3-hydroxyacyl]-N-acetyl-alpha-D-glucosamine + holo-[ACP]
- LpxC, UDP-3-O-acyl-N-acetylglucosamine deacetylase (COG0774; EC 3.5.1.108): Ga0080574_RS06030 (WP_076705717.1, 309 aa)
  a UDP-3-O-[(3R)-3-hydroxyacyl]-N-acetyl-alpha-D-glucosamine + H2O = a UDP-3-O-[(3R)-3-hydroxyacyl]-alpha-D-glucosamine + acetate
- LpxD, UDP-3-O-[3-hydroxymyristoyl] glucosamine N-acyltransferase (COG1044; EC 2.3.1.191): Ga0080574_RS22460 (WP_076704897.1, 363 aa)
  a UDP-3-O-[(3R)-3-hydroxyacyl]-alpha-D-glucosamine + a (3R)-hydroxyacyl-[ACP] = a UDP-2-N,3-O-bis[(3R)-3-hydroxyacyl]-alpha-D-glucosamine + holo-[ACP] + H(+)
- LpxB, Lipid A disaccharide synthetase (COG0763; EC 2.4.1.182): Ga0080574_RS21710 (WP_076704476.1, 386 aa)
  a lipid X + a UDP-2-N,3-O-bis[(3R)-3-hydroxyacyl]-alpha-D-glucosamine = a lipid A disaccharide + UDP + H(+)
- LpxK, Tetraacyldisaccharide-1-P 4'-kinase (Lipid A 4'-kinase) (COG1663; EC 2.7.1.130): Ga0080574_RS23910 (WP_076705535.1, 330 aa)
  a lipid A disaccharide + ATP = a lipid IVA + ADP + H(+)
- KdsA, 3-deoxy-D-manno-octulosonic acid (KDO) 8-phosphate synthase (COG2877; EC 2.5.1.55): Ga0080574_RS11130 (WP_076698809.1, 282 aa)
  D-arabinose 5-phosphate + phosphoenolpyruvate + H2O = 3-deoxy-alpha-D-manno-2-octulosonate-8-phosphate + phosphate
- KdsB, CMP-2-keto-3-deoxyoctulosonic acid synthetase (COG1212; EC 2.7.7.38): Ga0080574_RS11125 (WP_076698806.1, 262 aa)
  3-deoxy-alpha-D-manno-oct-2-ulosonate + CTP = CMP-3-deoxy-beta-D-manno-octulosonate + diphosphate
- KdtA, 3-deoxy-D-manno-octulosonic-acid transferase (COG1519; EC 2.4.99.12;EC 2.4.99.13): Ga0080574_RS06140 (WP_076696122.1, 401 aa), Ga0080574_RS23905 (WP_076705533.1, 411 aa)
  a lipid IVA + CMP-3-deoxy-beta-D-manno-octulosonate = an alpha-Kdo-(2->6)-lipid IVA + CMP + H(+); an alpha-Kdo-(2->6)-lipid IVA + CMP-3-deoxy-beta-D-manno-octulosonate = an alpha-Kdo-(2->4)-alpha-Kdo-(2->6)-lipid IVA + CMP + H(+)
- LpxP, Palmitoleoyl-ACP: Kdo2-lipid-IV acyltransferase (COG1560; EC 2.3.1.242): Ga0080574_RS23220 (WP_076705233.1, 310 aa)
  (9Z)-hexadecenoyl-[ACP] + alpha-Kdo-(2->4)-alpha-Kdo-(2->6)-lipid IVA (E. coli) = (9Z)-hexadecenoyl-(Kdo)2-lipid IVA (E. coli) + holo-[ACP]

Pathway or system: Lipid A biosynthesis.
